A KEGG organism pathway
Organism: Hoylesella enoeca (Prokaryotes > Bacteria > Bacteroidota > Hoylesella)
The steps and any description are KEGG's general ones. This genome's genes are matched to them by orthology.

Reactions
UDP-glucose <=> UDP-glucuronate. UDP-glucose + H2O + 2 NAD+ <=> UDP-glucuronate + 2 NADH + 2 H+ (R00286, EC 1.1.1.22). Catalysed by UDPglucose 6-dehydrogenase: AS203_05715.
5-Dehydro-4-deoxy-D-glucuronate <=> (4S)-4,6-Dihydroxy-2,5-dioxohexanoate (R04383, EC 5.3.1.17). Catalysed by 4-deoxy-L-threo-5-hexosulose-uronate ketol-isomerase: AS203_10885.
D-Ribulose 5-phosphate <=> D-Xylulose 5-phosphate (R01529, EC 5.1.3.1). Catalysed by ribulose-phosphate 3-epimerase: AS203_03750.
D-Ribitol 5-phosphate <=> CDP-ribitol. CTP + D-Ribitol 5-phosphate <=> Diphosphate + CDP-ribitol (R02921, EC 2.7.7.40). Catalysed by D-ribitol-5-phosphate cytidylyltransferase: AS203_11415.

The pathway described above: Pentose and glucuronate interconversions - Hoylesella enoeca
KEGG pathway peo00040
Class: Metabolism > Carbohydrate metabolism
